RNA processing > organelle machinery > post-transcriptional gene expression regulation > plastidial mRNA processing factor (SOT5)
Helianthus annuus, MapMan bin assignment (PLAZA 5.0)

Identifier: 16.11.5.10
Parent bin: RNA processing > organelle machinery > post-transcriptional gene expression regulation

Genes assigned to this bin (1):
- HanXRQChr03g0090051
